Organism: Eragrostis curvula

Inferred computationally, by protein orthology, from the curated rice pathway; names of forms and residue numbers follow that pathway's proteins.

Steps (the source gives no order; links and order are inferred where one step's product is used by another):

1. IAA/ABP1
Inputs: IAA + Homologues of ABP1 (LOC_Os12g34460)
Outputs: IAA/ABP1
Location: plasma membrane
Where:
  IAA = indole-3-acetic acid
  Homologues of ABP1 (LOC_Os12g34460) = any of EJB05_01340, EJB05_01345
  IAA/ABP1 = complex of Homologues of ABP1 (LOC_Os12g34460), IAA
Leads to: step 2

2. IAA/ABP1/SKU5_CBP1
Inputs: IAA/ABP1 + SKU5_CBP1
Outputs: IAA/ABP1/SKU5_CBP1
Location: plasma membrane
Where:
  SKU5_CBP1 = any of Homologues of SKU5/CBP1 (LOC_Os10g36390), Homologues of SKU5/CBP1 (LOC_Os06g01490), Homologues of SKU5/CBP1 (LOC_Os08g05820)
  Homologues of SKU5/CBP1 (LOC_Os10g36390) = any of EJB05_23778, EJB05_23785
  Homologues of SKU5/CBP1 (LOC_Os06g01490) = any of EJB05_53336, EJB05_46636
  Homologues of SKU5/CBP1 (LOC_Os08g05820) = any of EJB05_09200, EJB05_09223
  IAA/ABP1/SKU5_CBP1 = complex of IAA/ABP1, SKU5_CBP1
Leads to: step 3

3. IAA/ABP release
Inputs: IAA/ABP1/SKU5_CBP1 [plasma membrane]
Outputs: IAA/ABP1 [cytosol]
Leads to: step 5

4. Clathrin-mediated endocytosis of PIN protein
Inputs: PIN [plasma membrane]
Outputs: PIN protein [endosome]
Where:
  PIN = any of Homologues of PIN 1 (LOC_OS02G50960), Homologues of PIN 1b (LOC_OS11G04190), Homologues of PIN 1c (LOC_OS06G12610), Homologues of PIN 3a (LOC_OS01G45550), Homologues of PIN 9/5 (LOC_OS01G58860), EJB05_36415
  Homologues of PIN 1 (LOC_OS02G50960) = any of EJB05_20008, EJB05_20006
  Homologues of PIN 1b (LOC_OS11G04190) = any of EJB05_56759, EJB05_54837, EJB05_55135, EJB05_29673
  Homologues of PIN 1c (LOC_OS06G12610) = any of EJB05_45526, EJB05_45534, EJB05_56157
  Homologues of PIN 3a (LOC_OS01G45550) = any of EJB05_05932, EJB05_53392
  Homologues of PIN 9/5 (LOC_OS01G58860) = any of EJB05_16643, EJB05_35048, EJB05_17448, EJB05_16613, EJB05_16611, EJB05_16644
  PIN protein = any of Homologues of PIN 1 (LOC_OS02G50960), Homologues of PIN 1b (LOC_OS11G04190), Homologues of PIN 1c (LOC_OS06G12610), Homologues of PIN 3a (LOC_OS01G45550), Homologues of PIN 9/5 (LOC_OS01G58860), EJB05_36415
Leads to: step 5

5. IAA efflux
Inputs: IAA/ABP1 [cytosol] + PIN protein [endosome]
Outputs: Homologues of ABP1 (LOC_Os12g34460) [cytosol] + PIN/IAA [cytosol]
Where:
  PIN/IAA = complex of PIN protein, IAA
Leads to: step 6

6. IAA efflux into nucleus
Inputs: PIN/IAA [cytosol]
Outputs: IAA [nucleoplasm]
Leads to: step 7

7. TIRI-IAA-AUX/IAA interaction (Auxin binds TIR1 and Aux/IAA)
Inputs: IAA + AUX/IAA protein + TIR1/AFB like
Outputs: TIR1-IAA-AUX/IAA complex
Location: nucleoplasm
Where:
  AUX/IAA protein = any of EJB05_10245, Homologues of IAA/AUX (LOC_Os06g22870), EJB05_46026, EJB05_19196, Homologues of OsIAA11, Homologues of OsIAA13, EJB05_32918, Homologues of OsIAA18 - Auxin-responsive Aux/IAA gene family member (LOC_OS05G44810), Homologues of OsIAA19 - Auxin-responsive Aux/IAA gene family member (LOC_OS05G48590), EJB05_31073, EJB05_28357, EJB05_32724, EJB05_00538, Homologues of OsIAA4 - Auxin-responsive Aux/IAA gene family member (LOC_OS01G18360), EJB05_17445, EJB05_24955, Homologues of OsIAA9 - Auxin-responsive Aux/IAA gene family member (LOC_OS02G56120)
  Homologues of IAA/AUX (LOC_Os06g22870) = any of EJB05_42440, EJB05_56025
  Homologues of OsIAA11 = any of EJB05_05576, EJB05_57233
  Homologues of OsIAA13 = any of EJB05_55286, EJB05_04567
  Homologues of OsIAA18 - Auxin-responsive Aux/IAA gene family member (LOC_OS05G44810) = any of EJB05_36749, EJB05_36748
  Homologues of OsIAA19 - Auxin-responsive Aux/IAA gene family member (LOC_OS05G48590) = any of EJB05_36546, EJB05_54024
  Homologues of OsIAA4 - Auxin-responsive Aux/IAA gene family member (LOC_OS01G18360) = any of EJB05_30971, EJB05_30977
  Homologues of OsIAA9 - Auxin-responsive Aux/IAA gene family member (LOC_OS02G56120) = any of EJB05_19317, EJB05_53370
  TIR1/AFB like = any of EJB05_07752, EJB05_33863, Homologues of AFB2, EJB05_20111
  Homologues of AFB2 = any of EJB05_38251, EJB05_38292
  TIR1-IAA-AUX/IAA complex = complex of AUX/IAA protein, TIR1/AFB like, IAA
Leads to: step 8

8. Ubiquitination and degradation of AUX/IAA
Inputs: TIR1-IAA-AUX/IAA complex
Location: nucleoplasm

9. ARF inactivation by AUX/IAA
Inputs: ARF + AUX/IAA protein
Outputs: AUX/IAA-ARF complex
Location: nucleoplasm
Where:
  ARF = any of EJB05_27018, EJB05_21963, EJB05_42011, EJB05_41958, EJB05_45841, EJB05_36508, EJB05_40286, EJB05_40090, EJB05_40031, EJB05_16949, EJB05_17499, EJB05_16443, EJB05_01655, EJB05_21286, Homologues of auxin response factor 9 (LOC_OS04G36054)
  Homologues of auxin response factor 9 (LOC_OS04G36054) = any of EJB05_56455, EJB05_56449
  AUX/IAA-ARF complex = complex of ARF, AUX/IAA protein

10. ROP activation
Inputs: ROP6 like-GDP
Outputs: ROP6 like-GTP
Location: cytosol
Positive regulators: Homologues of SPK1 like (LOC_Os03g21080)
Where:
  ROP6 like-GDP = any of ROP-GDP (LOC_Os02g02840-GDP), ROP-GDP (LOC_Os02g58730-GDP)
  ROP-GDP (LOC_Os02g02840-GDP) = complex of EJB05_25449, GDP
  ROP-GDP (LOC_Os02g58730-GDP) = complex of Homologues of ROP 6 Like (LOC_Os02g58730), GDP
  Homologues of ROP 6 Like (LOC_Os02g58730) = any of EJB05_19068, EJB05_57034
  ROP6 like-GTP = any of ROP-GTP (LOC_Os02g02840-GTP), ROP-GTP (LOC_Os02g58730-GTP)
  ROP-GTP (LOC_Os02g02840-GTP) = complex of EJB05_25449, GTP
  ROP-GTP (LOC_Os02g58730-GTP) = complex of Homologues of ROP 6 Like (LOC_Os02g58730), GTP
  Homologues of SPK1 like (LOC_Os03g21080) = any of EJB05_52737, EJB05_06803

Participating genes (76): EJB05_00538, EJB05_01340, EJB05_01345, EJB05_01655, EJB05_04567, EJB05_05576, EJB05_05932, EJB05_06803, EJB05_07752, EJB05_09200, EJB05_09223, EJB05_10245, EJB05_16443, EJB05_16611, EJB05_16613, EJB05_16643, EJB05_16644, EJB05_16949, EJB05_17445, EJB05_17448, EJB05_17499, EJB05_19068, EJB05_19196, EJB05_19317, EJB05_20006, EJB05_20008, EJB05_20111, EJB05_21286, EJB05_21963, EJB05_23778, EJB05_23785, EJB05_24955, EJB05_25449, EJB05_27018, EJB05_28357, EJB05_29673, EJB05_30971, EJB05_30977, EJB05_31073, EJB05_32724, EJB05_32918, EJB05_33863, EJB05_35048, EJB05_36415, EJB05_36508, EJB05_36546, EJB05_36748, EJB05_36749, EJB05_38251, EJB05_38292, EJB05_40031, EJB05_40090, EJB05_40286, EJB05_41958, EJB05_42011, EJB05_42440, EJB05_45526, EJB05_45534, EJB05_45841, EJB05_46026, EJB05_46636, EJB05_52737, EJB05_53336, EJB05_53370, EJB05_53392, EJB05_54024, EJB05_54837, EJB05_55135, EJB05_55286, EJB05_56025, EJB05_56157, EJB05_56449, EJB05_56455, EJB05_56759, EJB05_57034, EJB05_57233

Name of the pathway: Auxin signalling
Plant Reactome R-ECU-5608118; GO: auxin-activated signaling pathway (GO:0009734)

Part of: Hormone signaling, transport, and metabolism; Regulation of seed size